MapMan bin: Chromatin organisation > nucleosome remodeling > other chromatin remodeling activities > SSO1653-like group > chromatin remodeling factor (SHPRH)
Species: Oryza sativa ssp. japonica
Database: MapMan bin assignment (PLAZA 5.0)
Identifier: 12.4.8.2.1
Parent bin: Chromatin organisation > nucleosome remodeling > other chromatin remodeling activities > SSO1653-like group

Genes assigned to this bin (1):
- LOC4325745 (F-box protein At3g54460)
